Organism: Paraphotobacterium marinum. Proteins placed by automatic annotation (unreviewed entries).

Member: UDP-N-acetylglucosamine diphosphorylase (EC 2.7.7.23); glucosamine-1-phosphate N-acetyltransferase (EC 2.3.1.157). Genes: glmU (CF386_03255, A0A220VDV5)
  N-acetyl-alpha-D-glucosamine 1-phosphate + UTP + H(+) = UDP-N-acetyl-alpha-D-glucosamine + diphosphate [RHEA:13509]
  alpha-D-glucosamine 1-phosphate + acetyl-CoA = N-acetyl-alpha-D-glucosamine 1-phosphate + CoA + H(+) [RHEA:13725]
Member: UDP-3-O-(3-hydroxymyristoyl)glucosamine N-acyltransferase (EC 2.3.1.191). Genes: lpxD (CF386_01375, A0A220VBT7)
  a UDP-3-O-[(3R)-3-hydroxyacyl]-alpha-D-glucosamine + a (3R)-hydroxyacyl-[ACP] = a UDP-2-N,3-O-bis[(3R)-3-hydroxyacyl]-alpha-D-glucosamine + holo-[ACP] + H(+) [RHEA:53836]
Member: lipid-A-disaccharide synthase (EC 2.4.1.182). Genes: lpxB (CF386_01360, A0A220VCB2)
  a lipid X + a UDP-2-N,3-O-bis[(3R)-3-hydroxyacyl]-alpha-D-glucosamine = a lipid A disaccharide + UDP + H(+) [RHEA:67828]

Pathway: LPS lipid A biosynthesis (bacterial outer membrane biogenesis) in Paraphotobacterium marinum.
